Myo-inositol biosynthesis in Tropilaelaps mercedesae

Class: Polyol metabolism. Proteins placed by automatic annotation (unreviewed entries).

Sub-pathway: myo-inositol from D-glucose 6-phosphate
Step 1 of 2: inositol-3-phosphate synthase (EC 5.5.1.4). Genes: BIW11_05175 (A0A1V9Y3W4)
  D-glucose 6-phosphate = 1D-myo-inositol 3-phosphate [RHEA:10716]

Not placed at a step:
Other members. Genes: BIW11_08074 (A0A1V9XRF0)
